Pathway: Peroxisome - Burkholderia mayonis
KEGG pathway buu04146
Organism: Burkholderia mayonis (Prokaryotes > Bacteria > Betaproteobacteria > Burkholderia)
The steps and any description are KEGG's general ones. This genome's genes are matched to them by orthology.
Class: Cellular Processes > Transport and catabolism

Genes
- WS70_00055: CoA-transferase [K01796; EC 5.1.99.4]
- WS70_02540: long-chain fatty acid--CoA ligase [K01897; EC 6.2.1.3]
- WS70_04310: AMP-binding protein [K01897; EC 6.2.1.3]
- WS70_09650: long-chain fatty acid--CoA ligase [K01897; EC 6.2.1.3]
- WS70_27700: AMP-binding acetyl-CoA synthetase [K01897; EC 6.2.1.3]
- WS70_04515: isocitrate dehydrogenase [K00031; EC 1.1.1.42]
- WS70_15780: hydroxymethylglutaryl-CoA lyase [K01640; EC 4.1.3.4]
- WS70_00040: catalase [K03781; EC 1.11.1.6]
- WS70_04945: superoxide dismutase [K04565; EC 1.15.1.1]
- WS70_04390: superoxide dismutase [K04564; EC 1.15.1.1]
